Gordonia polyisoprenivorans B251

Carbohydrate-active enzymes of this genome, by CAZy family (locus or protein name [GenBank protein]).
Taxonomy ID: 84595
Lineage: cellular organisms; Bacteria; Bacillati; Actinomycetota; Actinomycetes; Mycobacteriales; Gordoniaceae; Gordonia
Glycoside Hydrolases (GH) in 39 proteins; GlycosylTransferases (GT) in 71 proteins; Carbohydrate Esterases (CE) in 12 proteins; Carbohydrate-Binding Modules (CBM) in 3 proteins

GH1
  LH935_22005 [UZF55364.1]
GH3
  LH935_02845 [UZF56957.1]
  LH935_16560 [UZF54357.1]
GH13
  LH935_15605 (TreZ) [UZF59126.1]
  LH935_10270 [UZF58320.1]
  LH935_10660 [UZF59060.1]
  LH935_00565 (GtfA) [UZF56539.1]
  LH935_00175 [UZF56470.1]
  LH935_15555 (TreY) [UZF54176.1]
  LH935_15960 [UZF54246.1]
GH15
  LH935_25760 [UZF56046.1]
GH16
  LH935_12895 [UZF58786.1]
GH23
  LH935_28220 (fragment) [UZF59274.1]
  LH935_28150 [UZF59358.1]
GH25
  LH935_26255 [UZF59242.1]
GH26
  LH935_05555 [UZF57460.1]
GH27
  LH935_18475 [UZF54708.1]
GH39
  LH935_05560 [UZF57461.1]
  LH935_05655 [UZF57480.1]
  LH935_05580 [UZF57465.1]
  LH935_05590 [UZF57467.1]
GH43
  LH935_17970 [UZF59151.1]
GH57
  LH935_17240 [UZF54483.1]
GH63
  LH935_27690 [UZF56396.1]
GH65
  LH935_07275 [UZF57781.1]
GH77
  LH935_18950 (MalQ) [UZF54791.1]
GH178
  LH935_20510 [UZF55087.1]
GH183
  LH935_02975 [UZF58973.1]
  LH935_14515 [UZF53982.1]
GHnc
  LH935_07295 [UZF57785.1]
  LH935_21780 [UZF55327.1]
  LH935_22895 [UZF55525.1]
  LH935_09765 [UZF58229.1]
  LH935_05075 [UZF57370.1]
  LH935_07710 [UZF57859.1]
  LH935_17845 [UZF54597.1]
GT1
  LH935_11695 [UZF58572.1]
  LH935_03340 [UZF57045.1]
  LH935_23385 [UZF55613.1]
  LH935_11785 [UZF58590.1]
GT2
  LH935_23345 [UZF55605.1]
  LH935_12850 [UZF58778.1]
  LH935_05540 [UZF58999.1]
  LH935_09725 [UZF58222.1]
  LH935_01920 [UZF58955.1]
  LH935_12885 [UZF58784.1]
  LH935_23020 [UZF55549.1]
  LH935_23340 [UZF55604.1]
  LH935_03330 [UZF57043.1]
  LH935_06030 [UZF57548.1]
  LH935_12855 [UZF58779.1]
  LH935_19885 [UZF54968.1]
  LH935_02120 [UZF56828.1]
  LH935_05065 [UZF57368.1]
  LH935_20090 (MftF) [UZF59178.1]
  LH935_02155 [UZF58959.1]
  LH935_26820 [UZF56236.1]
  LH935_13485 [UZF58896.1]
GT2+GT2
  LH935_12910 [UZF58789.1]
GT4
  LH935_12275 [UZF58673.1]
  LH935_05110 (MshA) [UZF57377.1]
  LH935_20520 [UZF55089.1]
  LH935_26045 [UZF56101.1]
  LH935_26250 [UZF59241.1]
  LH935_05900 [UZF57527.1]
  LH935_05955 [UZF57534.1]
  LH935_05660 [UZF57481.1]
  LH935_11690 [UZF58571.1]
  LH935_06055 [UZF57553.1]
  LH935_04505 [UZF57261.1]
  LH935_06190 [UZF57579.1]
  LH935_02790 [UZF56947.1]
  LH935_05950 [UZF57533.1]
  LH935_06040 [UZF57550.1]
  LH935_06060 [UZF57554.1]
  LH935_05885 [UZF57525.1]
  LH935_15895 [UZF54233.1]
  LH935_17245 [UZF54484.1]
  LH935_17565 (GlgA) [UZF54546.1]
GT14
  LH935_12865 [UZF58781.1]
GT20
  LH935_04895 [UZF57336.1]
GT28
  LH935_15740 (MurG) [UZF54206.1]
GT35
  LH935_13265 (GlgP) [UZF58856.1]
GT39
  LH935_07245 [UZF59014.1]
GT51
  LH935_03645 [UZF57103.1]
  LH935_27345 [UZF56332.1]
GT53
  LH935_02000 [UZF58958.1]
  LH935_02005 [UZF56805.1]
  LH935_02015 [UZF56807.1]
  LH935_02025 [UZF56809.1]
  LH935_02010 [UZF56806.1]
GT81
  LH935_11330 [UZF58506.1]
  LH935_17585 [UZF54550.1]
GT83
  LH935_02125 [UZF56829.1]
  LH935_15480 [UZF54163.1]
GT85
  LH935_02050 [UZF56814.1]
GT87
  LH935_12245 [UZF58668.1]
  LH935_20775 [UZF55138.1]
  LH935_15855 [UZF59132.1]
  LH935_26380 [UZF59245.1]
GT89
  LH935_01935 [UZF56794.1]
GT119
  LH935_00125 [UZF56462.1]
  LH935_15745 (FtsW) [UZF54207.1]
GTnc
  LH935_04495 [UZF57259.1]
  LH935_05670 [UZF57483.1]
  LH935_01910 [UZF56790.1]
  LH935_05680 [UZF57485.1]
CE1
  LH935_01945 [UZF58956.1]
  LH935_23745 [UZF55682.1]
  LH935_05595 [UZF57468.1]
CE4
  LH935_11365 (PuuE) [UZF58513.1]
  LH935_00750 (fragment) [UZF56574.1]
CE5
  LH935_00070 [UZF56452.1]
CE9
  LH935_01135 (NagA) [UZF56646.1]
CE14
  LH935_08550 (McA) [UZF59035.1]
  LH935_17685 (MshB) [UZF54568.1]
CEnc
  LH935_20220 [UZF55031.1]
  LH935_23105 [UZF55563.1]
  LH935_01940 [UZF56795.1]
CBM13+GHnc
  LH935_00320 [UZF56496.1]
CBM48+GH13
  LH935_10265 (GlgB) [UZF58319.1]
  LH935_15550 (GlgX) [UZF54175.1]